Aromatic Compound degradation in Hydrogenophaga taeniospiralis NBRC 102512
Subsystem of EMBL GEMs Hydrogenophaga taeniospiralis NBRC 102512, a genome-scale metabolic model of Hydrogenophaga taeniospiralis NBRC 102512. It holds 6 reactions and 4 genes.
The model file names no subsystems; reactions are grouped by the subsystem or pathway that their identifiers have in BiGG, VMH, KEGG or MetaCyc, so a group may be only a fragment of its pathway.

- CoA + 4 H+ + O-Succinylbenzoyl-CoA ⇌ Succinyl-CoA + Benzoyl-CoA in the cytosol. Benzoylsuccinyl-CoA thiolase, no gene assigned.
- 4-Hydroxybenzoate + Succinyl-CoA ⇌ Succinate + 4 hydroxybenoyl CoA in the cytosol. Succinyl:4-hydroxybenzoate CoA transferase, no gene assigned.
- H2O + NAD+ + Benzaldehyde → 2 H+ + NADH + Benzoate in the cytosol. Benzaldehyde dehydrogenase (EC 1.2.1.29), encoded by WP_068169482.1 or WP_068173703.1.
- ATP + CoA + 4 H+ + Benzoate → AMP + Diphosphate + Benzoyl-CoA in the cytosol. Benzoate CoA ligase (EC 6.2.1.25), encoded by WP_068173536.1.
- H2O + NAD+ + 4-Hydroxybenzaldehyde → 4-Hydroxybenzoate + 2 H+ + NADH in the cytosol. VNDH 2 (EC 1.2.1.64), encoded by WP_068166953.1 or WP_068173703.1.
- 4-Hydroxybenzoate + ATP + CoA → AMP + Diphosphate + 4 hydroxybenoyl CoA in the cytosol. 4-hydroxybenzoate--coenzyme A ligase (EC 6.2.1.27), encoded by WP_068173536.1.